One subsystem of KBase model GCF_000185985.2, a genome-scale metabolic model of Candidatus Blochmanniella vafra str. BVAF: 9 reactions and 3 genes.
The model file names no subsystems; reactions are grouped by the subsystem or pathway that their identifiers have in BiGG, VMH, KEGG or MetaCyc, so a group may be only a fragment of its pathway.

1. CoA:apo-[acyl-carrier-protein] pantetheinephosphotransferase, EC 2.7.8.-, 2.7.8.7
   CoA + apo-ACP <-> Adenosine 3-5-bisphosphate + ACP  (cytosol)
   Genes: BVAF_RS02680

2. acyl carrier protein synthase, mitochondrial
   Adenosine 3-5-bisphosphate + 2 H+ + Phosphopantetheine -> H2O + CoA  (cytosol)

3. (R)-Pantoate:NADP+ 2-oxidoreductase, EC 1.1.1.169
   NADP + Pantoate <-> NADPH + H+ + 2-Dehydropantoate  (cytosol)
   Genes: BVAF_RS02925

4. 2,3-Dihydroxy-3-methylbutanoate:NADP+ oxidoreductase (isomerizing), EC 1.1.1.86
   NADPH + H+ + ALCTT <-> NADP + 2,3-Dihydroxy-isovalerate  (cytosol)
   Genes: BVAF_RS02925

5. 2,3-Dihydroxy-3-methylbutanoate hydro-lyase, EC 4.2.1.9
   2,3-Dihydroxy-isovalerate -> H2O + 3-Methyl-2-oxobutanoate  (cytosol)
   Genes: BVAF_RS02935

6. 5,10-Methylenetetrahydrofolate:3-methyl-2-oxobutanoate hydroxymethyltransferase, EC 2.1.2.11
   H2O + 3-Methyl-2-oxobutanoate + 5-10-Methylenetetrahydrofolate -> Tetrahydrofolate + 2-Dehydropantoate  (cytosol)

7. ATP:pantothenate 4'-phosphotransferase, EC 2.7.1.33
   ATP + PAN -> ADP + H+ + 4-phosphopantothenate  (cytosol)

8. (R)-4'-Phosphopantothenate:L-cysteine ligase, EC 6.3.2.5, 6.3.2.51
   ATP + L-Cysteine + 4-phosphopantothenate -> PPi + AMP + 2 H+ + (R)-4'-Phosphopantothenoyl-L-cysteine  (cytosol)

9. N-[(R)-4'-Phosphopantothenoyl]-L-cysteine carboxy-lyase, EC 4.1.1.36
   H+ + (R)-4'-Phosphopantothenoyl-L-cysteine -> CO2 + Phosphopantetheine  (cytosol)

Subsystem: Pantothenate and CoA biosynthesis